Riboflavin biosynthesis in Halomonas caseinilytica

Class: Cofactor biosynthesis. Proteins placed by automatic annotation (unreviewed entries).

Sub-pathway: 2-hydroxy-3-oxobutyl phosphate from D-ribulose 5-phosphate
Step 1 of 1: 3,4-dihydroxy-2-butanone-4-phosphate synthase (EC 4.1.99.12). Genes: ribB (SAMN05192556_102331, A0A1M6RI71)
  D-ribulose 5-phosphate = (2S)-2-hydroxy-3-oxobutyl phosphate + formate + H(+) [RHEA:18457]

Sub-pathway: 5-amino-6-(D-ribitylamino)uracil from GTP
Step 1 of 4: GTP cyclohydrolase II (EC 3.5.4.25). Genes: ribA (SAMN05192556_10658, A0A1M6W5V4)
  GTP + 4 H2O = 2,5-diamino-6-hydroxy-4-(5-phosphoribosylamino)-pyrimidine + formate + 2 phosphate + 3 H(+) [RHEA:23704]
Step 2 of 4: diaminohydroxyphosphoribosylaminopyrimidine deaminase (EC 3.5.4.26); 5-amino-6-(5-phosphoribosylamino)uracil reductase (EC 1.1.1.193). Genes: SAMN05192556_102330 (A0A1M6RIH3)
  2,5-diamino-6-hydroxy-4-(5-phosphoribosylamino)-pyrimidine + H2O + H(+) = 5-amino-6-(5-phospho-D-ribosylamino)uracil + NH4(+) [RHEA:21868]
  5-amino-6-(5-phospho-D-ribitylamino)uracil + NADP(+) = 5-amino-6-(5-phospho-D-ribosylamino)uracil + NADPH + H(+) [RHEA:17845]

Sub-pathway: riboflavin from 2-hydroxy-3-oxobutyl phosphate and 5-amino-6-(D-ribitylamino)uracil
Step 1 of 2: 6,7-dimethyl-8-ribityllumazine synthase (EC 2.5.1.78). Genes: ribH (SAMN05192556_102332, A0A1M6RIJ2), ribH (SAMN05192556_11912, A0A1M7B8M7)
  (2S)-2-hydroxy-3-oxobutyl phosphate + 5-amino-6-(D-ribitylamino)uracil = 6,7-dimethyl-8-(1-D-ribityl)lumazine + phosphate + 2 H2O + H(+) [RHEA:26152]
